heme biosynthesis from uroporphyrinogen-III I

Organism: Brachypodium distachyon
Source: BrachyCyc Gramene table (computationally predicted pathway/genome database)

Identifier: HEME-BIOSYNTHESIS-II
Pathway class: Heme b Biosynthesis
Linked pathways: heme b -> protoheme + (2E,6E)-farnesyl diphosphate + H2O => ferroheme o + diphosphate; uroporphyrinogen-III -> tetrapyrrole biosynthesis I
Evidence in the reference record: experimental

Summary (from the reference record of this pathway):
General background: Heme (protoheme, heme b) is an iron-containing prosthetic group found in many essential proteins including cytochromes and heme-containing globins. It is a porphyrin member of the cyclic tetrapyrroles. It is biosynthesized as protoheme, but different derivatives of protoheme can be formed that differ in modifications to the porphyrin ring, including how it is bound to the protein, such as for instance in heme o or heme d. The protoheme biosynthetic pathway shown here for plants is generally found in archae and some bacteria (including ECOLI) [PMID 13680202] [PMID 12177321] [PMID 16093570]. In all these organisms the tetrapyrrole biosynthesis pathway starts with glutamate (see tetrapyrrole biosynthesis I). Plants biosynthesize heme and compounds derived from heme via glutamate for various biological functions such as photosynthetic and respiratory cytochromes (energy transduction), oxidases (catalase, peroxidase) employed for scavenging reactive oxygen species (ROS), hemoglobin including leghemoglobin (oxygen homeostasis) and cytochrome P450 for the production of specialized (secondary) metabolites [PMID 17416636]. There is a similar pathway for the biosynthesis of heme in E.coli and several other species of bacteria. However, it includes an enzyme, anaerobic coproporphyrinogen III oxidase (EC 1.3.99.22), that can catalyze the transition from coproporphyrinogen III to protoporphyrinogen IX without the need for molecular oxygen. This enzyme is found in many bacteria, but does not appear to be present in archaea or eukarya (the only reference for the enzyme in a eukaryote is in the organism Tetrahymena thermophila, but this finding is based on sequence analysis alone, and has not been verified biochemically) [PMID 12114526]. About the pathway: There are several branchpoints along the way from glutamate to heme that give rise to various other essential, structural related compounds of heme. One branch point at uroporphyrinogen-III leads to biosynthesis of siroheme (see siroheme biosynthesis), a heme-like prosthetic group that is found in only two but indispensable plant enzymes, sulfite and nitrite reductases [PMID 9006913]. A second branch point at protoporphyrin IX leads to biosynthesis of chlorophyll in plants (see chlorophyllide a biosynthesis I) and bacteriochlorophyll in photosynthetic bacteria. Two enzymes at that branchpoint, i.e. ferrochelatase [PMID 17416636] and Mg-chelatase decide whether protoporphyrin IX is channeled towards Mg-containing chlorophyllides or Fe-containing hemes. The two ferrochelatases (FC1 and FC2) found in Arabidopsis thaliana have been identified and characterized. The difference in expression pattern and localization between the two ferrochelatases has been interpreted as a division of the corresponding function. FC1 has been shown to be co-expressed with the entry enzyme of the tetrapyrrole biosynthesis I, i.e. glutamyl-tRNA reductase (HEMA2) and is involved under normal conditions in heme biosynthesis in non-photosynthetic tissues. However, under oxidative stress, FC1 together with HEMA2 is induced in photosynthetic tissues and contributes to heme supply for defensive hemoproteins such as cytochrome P450's. The other cooperative pair, i.e. FC2 and HEMA1 is involved under normal conditions in heme biosynthesis in photosynthetic tissues [PMID 17416636]. Two more enzymes involved in the heme biosynthesis have been characterized in Arabidopsis thaliana so far. Coproporphyrinogen III oxidase, which forms protoporphyrinogen IX by oxidative decarboxylation and protoporphyrinogen oxidase generating protoporphyrin IX the aforementioned branchpoint compound of the pathway [PMID 8982084].

Steps:
1. uroporphyrinogen-III + 4 H+ => coproporphyrinogen III + 4 CO2 (EC 4.1.1.37; UROGENDECARBOX-RXN)
   enzyme: unnamed (annotated "porphyrin biosynthetic process"), encoded by BRADI2G43900, BRADI1G63087
2. coproporphyrinogen III + dioxygen + 2 H+ => protoporphyrinogen IX + 2 CO2 + 2 H2O (EC 1.3.3.3; RXN0-1461)
   enzyme: coproporphyrinogen oxidase activity, encoded by BRADI3G18050, BRADI4G39227, BRADI5G21310
3. protoporphyrinogen IX + 3 dioxygen => protoporphyrin IX + 3 hydrogen peroxide (EC 1.3.3.4; PROTOPORGENOXI-RXN)
   enzyme: oxygen-dependent protoporphyrinogen oxidase activity, encoded by BRADI2G11107, BRADI5G14120
4. protoporphyrin IX + Fe2+ => protoheme + 2 H+ (EC 4.98.1.1; PROTOHEMEFERROCHELAT-RXN; location: periplasm (sensu Gram-negative Bacteria), cytosol)
   enzyme: unnamed (annotated "heme biosynthetic process"), encoded by BRADI3G60407, BRADI2G62550, BRADI4G27490

Genes (10): BRADI2G43900, BRADI1G63087, BRADI3G18050, BRADI4G39227, BRADI5G21310, BRADI2G11107, BRADI5G14120, BRADI3G60407, BRADI2G62550, BRADI4G27490
